One subsystem of Roseitalea-porphyridii (paromita98/RECONSTRUCTION-OF-GENOME-SCALE-METABOLIC-MODEL), a genome-scale metabolic model of Roseitalea porphyridii: 13 reactions and 2 genes.

1. lycopene hydro-lyase (1-hydroxy-1,2-dihydrolycopene-forming), EC 4.2.1.131
   H2O + gamma-Carotene → 1'-Hydroxy-gamma-carotene  (cytosol)
   Genes: NZ_CP036532_1_2415312_2414464

2. lycopene hydro-lyase (1-hydroxy-1,2-dihydrolycopene-forming), EC 4.2.1.131
   H2O + Lycopene → Rhodopin  (cytosol)
   Genes: NZ_CP036532_1_2415312_2414464

3. S-adenosyl-L-methionine:demethylspheroidene O-methyltransferase, EC 2.1.1.210
   S-Adenosyl-L-methionine + Rhodopin ⇌ H+ + S-Adenosyl-homocysteine + 3,4-Dihydroanhydrorhodovibrin  (cytosol)
   Genes: NZ_CP036532_1_2418000_2419031

4. S-adenosyl-L-methionine:demethylspheroidene O-methyltransferase, EC 2.1.1.210
   S-Adenosyl-L-methionine + 3,4-Dehydrorhodopin ⇌ H+ + S-Adenosyl-homocysteine + Anhydrorhodovibrin  (cytosol)
   Genes: NZ_CP036532_1_2418000_2419031

5. S-adenosyl-L-methionine:demethylspheroidene O-methyltransferase, EC 2.1.1.210
   S-Adenosyl-L-methionine + Hydroxyspirilloxanthin ⇌ H+ + S-Adenosyl-homocysteine + Spirilloxanthin  (cytosol)
   Genes: NZ_CP036532_1_2418000_2419031

6. S-adenosyl-L-methionine:demethylspheroidene O-methyltransferase, EC 2.1.1.210
   S-Adenosyl-L-methionine + 3',4'-Dihydrorhodovibrin ⇌ H+ + S-Adenosyl-homocysteine + 3,4,3',4'-Tetrahydrospirilloxanthin  (cytosol)
   Genes: NZ_CP036532_1_2418000_2419031

7. S-adenosyl-L-methionine:demethylspheroidene O-methyltransferase, EC 2.1.1.210
   S-Adenosyl-L-methionine + Demethylspheroidene ⇌ H+ + S-Adenosyl-homocysteine + Spheroidene  (cytosol)
   Genes: NZ_CP036532_1_2418000_2419031

8. lycopene hydro-lyase (1-hydroxy-1,2-dihydrolycopene-forming), EC 4.2.1.131
   H2O + Spheroidene ⇌ Hydroxyspheroidene  (cytosol)
   Genes: NZ_CP036532_1_2415312_2414464

9. lycopene hydro-lyase (1-hydroxy-1,2-dihydrolycopene-forming), EC 4.2.1.131
   H2O + Anhydrorhodovibrin ⇌ Rhodovibrin  (cytosol)
   Genes: NZ_CP036532_1_2415312_2414464

10. lycopene hydro-lyase (1-hydroxy-1,2-dihydrolycopene-forming), EC 4.2.1.131
   H2O + 3,4-Dihydroanhydrorhodovibrin ⇌ 3',4'-Dihydrorhodovibrin  (cytosol)
   Genes: NZ_CP036532_1_2415312_2414464

11. lycopene hydro-lyase (1-hydroxy-1,2-dihydrolycopene-forming), EC 4.2.1.131
   H2O + Neurosporene → Chloroxanthin  (cytosol)
   Genes: NZ_CP036532_1_2415312_2414464

12. lycopene hydro-lyase (1-hydroxy-1,2-dihydrolycopene-forming), EC 4.2.1.131
   H2O + Spheroidenone ⇌ Hydroxyspheroidenone  (cytosol)
   Genes: NZ_CP036532_1_2415312_2414464

13. lycopene hydro-lyase (1-hydroxy-1,2-dihydrolycopene-forming), EC 4.2.1.131
   H2O + Chlorobactene → Hydroxychlorobactene  (cytosol)
   Genes: NZ_CP036532_1_2415312_2414464

Subsystem: spheroidene and spheroidenone biosynthesis